One carbon pool by folate - Luidia clathrata (European starfish)
KEGG pathway arun00670
Organism: Luidia clathrata (European starfish) (Eukaryotes > Animals > other Deuterostomes > Echinoderms)
The steps and any description are KEGG's general ones. This genome's genes are matched to them by orthology.
Class: Metabolism > Metabolism of cofactors and vitamins

[C1-unit interconversion, eukaryotes (module M00141, complete in this genome)]
1. Tetrahydrofolate <=> 5,10-Methylenetetrahydrofolate. 5,10-Methylenetetrahydrofolate + Glycine + H2O <=> Tetrahydrofolate + L-Serine (R00945, EC 2.1.2.1). Catalysed by glycine hydroxymethyltransferase: 117287914, 117292603.
2. 5,10-Methylenetetrahydrofolate <=> 5,10-Methenyltetrahydrofolate. 5,10-Methylenetetrahydrofolate + NADP+ <=> 5,10-Methenyltetrahydrofolate + NADPH (R01220, EC 1.5.1.5). Catalysed by methylenetetrahydrofolate dehydrogenase (NADP+) / methenyltetrahydrofolate cyclohydrolase / formyltetrahydrofolate synthetase: 117296590. Alternatively: 5,10-Methylenetetrahydrofolate + NAD+ <=> 5,10-Methenyltetrahydrofolate + NADH (R01218, EC 1.5.1.15). Catalysed by methylenetetrahydrofolate dehydrogenase(NAD+) / 5,10-methenyltetrahydrofolate cyclohydrolase: 117303699.
3. 5,10-Methenyltetrahydrofolate <=> 10-Formyltetrahydrofolate. 5,10-Methenyltetrahydrofolate + H2O <=> 10-Formyltetrahydrofolate + H+ (R01655, EC 3.5.4.9). Catalysed by methylenetetrahydrofolate dehydrogenase (NADP+) / methenyltetrahydrofolate cyclohydrolase / formyltetrahydrofolate synthetase: 117296590; methylenetetrahydrofolate dehydrogenase(NAD+) / 5,10-methenyltetrahydrofolate cyclohydrolase: 117303699.
4. 10-Formyltetrahydrofolate <=> Tetrahydrofolate. Tetrahydrofolate + Formate + ATP <=> ADP + Orthophosphate + 10-Formyltetrahydrofolate (R00943, EC 6.3.4.3). Catalysed by methylenetetrahydrofolate dehydrogenase (NADP+) / methenyltetrahydrofolate cyclohydrolase / formyltetrahydrofolate synthetase: 117296590.

[Methionine degradation (module M00035, complete in this genome)]
1. L-Methionine => S-Adenosyl-L-methionine. Orthophosphate + Diphosphate + S-Adenosyl-L-methionine <=> ATP + L-Methionine + H2O (R00177, EC 2.5.1.6). Catalysed by S-adenosylmethionine synthetase: 117290567, 117303721.
2. S-Adenosyl-L-methionine => S-Adenosyl-L-homocysteine. S-Adenosyl-L-methionine + DNA cytosine <=> S-Adenosyl-L-homocysteine + 5-Methylcytosine in DNA (R04858, EC 2.1.1.37). Catalysed by DNA (cytosine-5)-methyltransferase 1: 117303430; DNA (cytosine-5)-methyltransferase 3: 117300997.
3. S-Adenosyl-L-homocysteine => L-Homocysteine. S-Adenosyl-L-homocysteine + H2O <=> Adenosine + L-Homocysteine (R00192, EC 3.13.2.1). Catalysed by adenosylhomocysteinase: 117289432, 117304476.
4. L-Serine + L-Homocysteine => L-Cystathionine. L-Serine + L-Homocysteine <=> L-Cystathionine + H2O (R01290, EC 4.2.1.22). Catalysed by cystathionine beta-synthase: 117301504, 117301577.

[Betaine biosynthesis, choline => betaine (module M00555, complete in this genome)]
1. Choline => Betaine aldehyde. Choline + Acceptor <=> Betaine aldehyde + Reduced acceptor (R01025, EC 1.1.99.1). Catalysed by choline dehydrogenase: 117304561.
2. Betaine aldehyde => Betaine. Betaine aldehyde + NAD+ + H2O <=> Betaine + NADH + 2 H+ (R02565, EC 1.2.1.8). Catalysed by aldehyde dehydrogenase family 7 member A1: 117295611. Alternatively: Betaine aldehyde + NADP+ + H2O <=> Betaine + NADPH + 2 H+ (R02566, EC 1.2.1.8). Catalysed by aldehyde dehydrogenase family 7 member A1: 117295611.

[Betaine metabolism, animals, betaine => glycine (module M00974, complete in this genome)]
1. Betaine => N,N-Dimethylglycine. Betaine + L-Homocysteine <=> N,N-Dimethylglycine + L-Methionine (R02821, EC 2.1.1.5). Catalysed by betaine-homocysteine S-methyltransferase: 117291614, 117291624, 117295761, 117296186, 117296591, 117296670, 117297075, 117300418.
2. N,N-Dimethylglycine => Sarcosine. N,N-Dimethylglycine + Tetrahydrofolate + Electron-transferring flavoprotein <=> Sarcosine + 5,10-Methylenetetrahydrofolate + Reduced electron-transferring flavoprotein (R01565, EC 1.5.8.4). Catalysed by dimethylglycine dehydrogenase: 117296182.
3. Sarcosine => Glycine. Sarcosine + Tetrahydrofolate + Electron-transferring flavoprotein <=> Glycine + 5,10-Methylenetetrahydrofolate + Reduced electron-transferring flavoprotein (R00611, EC 1.5.8.3). Catalysed by sarcosine dehydrogenase: 117303284.

[Further reactions]
- L-Cystathionine => L-Cysteine. L-Cystathionine + H2O <=> L-Cysteine + Ammonia + 2-Oxobutanoate (R01001, EC 4.4.1.1). Catalysed by cystathionine gamma-lyase: 117297955.
- 5-Methyltetrahydrofolate <=> Tetrahydrofolate. 5-Methyltetrahydrofolate + L-Homocysteine <=> Tetrahydrofolate + L-Methionine (R00946, EC 2.1.1.13). Catalysed by 5-methyltetrahydrofolate--homocysteine methyltransferase: 117288011.
- Tetrahydrofolate <=> 5,10-Methylenetetrahydrofolate. [Protein]-S8-aminomethyldihydrolipoyllysine + Tetrahydrofolate <=> Dihydrolipoylprotein + 5,10-Methylenetetrahydrofolate + Ammonia (R04125, EC 2.1.2.10). Catalysed by glycine cleavage system T protein (aminomethyltransferase): 117307435.
- 5,10-Methylenetetrahydrofolate => 5-Methyltetrahydrofolate. 5-Methyltetrahydrofolate + NADP+ <=> 5,10-Methylenetetrahydrofolate + NADPH + H+ (R01224, EC 1.5.1.53). Catalysed by methylenetetrahydrofolate reductase (NADPH): 117302263.
- 5,10-Methylenetetrahydrofolate <=> Dihydrofolate. dUMP + 5,10-Methylenetetrahydrofolate <=> Dihydrofolate + dTMP (R02101, EC 2.1.1.45). Catalysed by thymidylate synthase: 117305452.
- Dihydrofolate <=> Tetrahydrofolate. Tetrahydrofolate + NAD+ <=> Dihydrofolate + NADH + H+ (R00936, EC 1.5.1.3). Catalysed by dihydrofolate reductase: 117288210, 117288211.
- Dihydrofolate <=> Tetrahydrofolate. Tetrahydrofolate + NADP+ <=> Dihydrofolate + NADPH + H+ (R00939, EC 1.5.1.3). Catalysed by dihydrofolate reductase: 117288210, 117288211.
- 5,10-Methenyltetrahydrofolate => Folinic acid. Folinic acid <=> 5,10-Methenyltetrahydrofolate + H2O (R02300, EC 2.1.2.10). Catalysed by glycine cleavage system T protein (aminomethyltransferase): 117307435.
- Folinic acid => 5,10-Methenyltetrahydrofolate. ATP + Folinic acid + H+ <=> ADP + Orthophosphate + 5,10-Methenyltetrahydrofolate (R02301, EC 6.3.3.2). Catalysed by 5-formyltetrahydrofolate cyclo-ligase: 117296028.
- 5,10-Methenyltetrahydrofolate <=> 5-Formiminotetrahydrofolate. 5-Formiminotetrahydrofolate + H+ <=> 5,10-Methenyltetrahydrofolate + Ammonia (R02302, EC 4.3.1.4). Catalysed by glutamate formiminotransferase / formiminotetrahydrofolate cyclodeaminase: 117300381.
- 5-Formiminotetrahydrofolate <=> Tetrahydrofolate. 5-Formiminotetrahydrofolate + L-Glutamate <=> Tetrahydrofolate + N-Formimino-L-glutamate (R02287, EC 2.1.2.5). Catalysed by glutamate formiminotransferase / formiminotetrahydrofolate cyclodeaminase: 117300381.
- 5,10-Methenyltetrahydrofolate => Tetrahydrofolate. 5'-Phosphoribosylglycinamide + 5,10-Methenyltetrahydrofolate + H2O <=> 5'-Phosphoribosyl-N-formylglycinamide + Tetrahydrofolate (R04326, EC 2.1.2.2). Catalysed by phosphoribosylamine--glycine ligase / phosphoribosylglycinamide formyltransferase / phosphoribosylformylglycinamidine cyclo-ligase: 117296595.
- Folinic acid => Tetrahydrofolate. Folinic acid + L-Glutamate <=> Tetrahydrofolate + N-Formyl-L-glutamate (R03189, EC 2.1.2.5). Catalysed by glutamate formiminotransferase / formiminotetrahydrofolate cyclodeaminase: 117300381.
- 10-Formyltetrahydrofolate => Tetrahydrofolate. 10-Formyltetrahydrofolate + NADP+ + H2O <=> Tetrahydrofolate + CO2 + NADPH + H+ (R00941, EC 1.5.1.6). Catalysed by formyltetrahydrofolate dehydrogenase: 117307139.
- 10-Formyltetrahydrofolate <=> Tetrahydrofolate. 10-Formyltetrahydrofolate + 5'-Phosphoribosylglycinamide <=> Tetrahydrofolate + 5'-Phosphoribosyl-N-formylglycinamide (R04325, EC 2.1.2.2). Catalysed by phosphoribosylamine--glycine ligase / phosphoribosylglycinamide formyltransferase / phosphoribosylformylglycinamidine cyclo-ligase: 117296595.
- 10-Formyltetrahydrofolate <=> Tetrahydrofolate. 10-Formyltetrahydrofolate + 1-(5'-Phosphoribosyl)-5-amino-4-imidazolecarboxamide <=> Tetrahydrofolate + 1-(5'-Phosphoribosyl)-5-formamido-4-imidazolecarboxamide (R04560, EC 2.1.2.3). Catalysed by phosphoribosylaminoimidazolecarboxamide formyltransferase / IMP cyclohydrolase: 117288121.
- Glycine + S-Adenosyl-L-methionine => Sarcosine + S-Adenosyl-L-homocysteine. S-Adenosyl-L-methionine + Glycine <=> S-Adenosyl-L-homocysteine + Sarcosine (R00367, EC 2.1.1.20). Catalysed by glycine N-methyltransferase: 117291639.
- L-Homocysteine => L-Methionine. S-Methyl-L-methionine + L-Homocysteine <=> 2 L-Methionine (R11063, EC 2.1.1.10). Catalysed by homocysteine S-methyltransferase: 117298226.
- Folate => Tetrahydrofolate. Tetrahydrofolate + 2 NAD+ <=> Folate + 2 NADH + 2 H+ (R00937, EC 1.5.1.3). Catalysed by dihydrofolate reductase: 117288210, 117288211.
- Folate => Tetrahydrofolate. Tetrahydrofolate + 2 NADP+ <=> Folate + 2 NADPH + 2 H+ (R00940, EC 1.5.1.3). Catalysed by dihydrofolate reductase: 117288210, 117288211.
- Folate <=> Dihydrofolate. Dihydrofolate + NAD+ <=> Folate + NADH + H+ (R02235, EC 1.5.1.3). Catalysed by dihydrofolate reductase: 117288210, 117288211.
- Folate <=> Dihydrofolate. Dihydrofolate + NADP+ <=> Folate + NADPH + H+ (R02236, EC 1.5.1.3). Catalysed by dihydrofolate reductase: 117288210, 117288211.

[Other genes on the map]
- 117297954: glycine dehydrogenase (decarboxylating), mitochondrial-like [K00281; EC 1.4.4.2]
- 117307409: dihydrolipoyl dehydrogenase, mitochondrial-like [K00382; EC 1.8.1.4]
- 117289656: glycine cleavage system H protein-like [K02437]

[Modules complete in this genome]
- Methionine degradation (M00035)
- C1-unit interconversion, eukaryotes (M00141)
- Cysteine biosynthesis, homocysteine + serine => cysteine (M00338)
- Betaine biosynthesis, choline => betaine (M00555)
- Glycine cleavage system (M00621)
- Betaine metabolism, animals, betaine => glycine (M00974)
